Organism: Adlercreutzia muris. Proteins placed by automatic annotation (unreviewed entries).

Sub-pathway: (S)-tetrahydrodipicolinate from L-aspartate
Step 1 of 4: aspartate kinase (EC 2.7.2.4). Genes: F8D48_06500 (A0A7C8FWJ7)
  L-aspartate + ATP = 4-phospho-L-aspartate + ADP [RHEA:23776]
Step 2 of 4: aspartate-semialdehyde dehydrogenase (EC 1.2.1.11). Genes: asd (F8D48_06505, A0A7C8FTC2)
  L-aspartate 4-semialdehyde + phosphate + NADP(+) = 4-phospho-L-aspartate + NADPH + H(+) [RHEA:24284]
Step 3 of 4: 4-hydroxy-tetrahydrodipicolinate synthase (EC 4.3.3.7). Genes: dapA (F8D48_08465, A0A7C8FN95)
  L-aspartate 4-semialdehyde + pyruvate = (2S,4S)-4-hydroxy-2,3,4,5-tetrahydrodipicolinate + H2O + H(+) [RHEA:34171]
Step 4 of 4: 4-hydroxy-tetrahydrodipicolinate reductase (EC 1.17.1.8). Genes: dapB (F8D48_08455, A0A7C8BQC9)
  (S)-2,3,4,5-tetrahydrodipicolinate + NAD(+) + H2O = (2S,4S)-4-hydroxy-2,3,4,5-tetrahydrodipicolinate + NADH + H(+) [RHEA:35323]
  (S)-2,3,4,5-tetrahydrodipicolinate + NADP(+) + H2O = (2S,4S)-4-hydroxy-2,3,4,5-tetrahydrodipicolinate + NADPH + H(+) [RHEA:35331]

Sub-pathway: DL-2,6-diaminopimelate from (S)-tetrahydrodipicolinate
Step 1 of 1: diaminopimelate dehydrogenase (EC 1.4.1.16). Genes: F8D48_09845 (A0A7C8FMW4)
  meso-2,6-diaminopimelate + NADP(+) + H2O = (S)-2-amino-6-oxoheptanedioate + NH4(+) + NADPH + H(+) [RHEA:13561]

Sub-pathway: LL-2,6-diaminopimelate from (S)-tetrahydrodipicolinate (aminotransferase route)
Step 1 of 1: LL-diaminopimelate aminotransferase (EC 2.6.1.83). Genes: F8D48_08715 (A0A7C8FKN9)
  (2S,6S)-2,6-diaminopimelate + 2-oxoglutarate = (S)-2,3,4,5-tetrahydrodipicolinate + L-glutamate + H2O + H(+) [RHEA:23988]

Sub-pathway: DL-2,6-diaminopimelate from LL-2,6-diaminopimelate
Step 1 of 1: diaminopimelate epimerase (EC 5.1.1.7). Genes: dapF (F8D48_08720, A0A7C8FS96)
  (2S,6S)-2,6-diaminopimelate = meso-2,6-diaminopimelate [RHEA:15393]

Sub-pathway: L-lysine from DL-2,6-diaminopimelate
Step 1 of 1: diaminopimelate decarboxylase (EC 4.1.1.20). Genes: lysA (F8D48_01735, A0A7C8FWY8)
  meso-2,6-diaminopimelate + H(+) = L-lysine + CO2 [RHEA:15101]

Pathway: L-lysine biosynthesis via DAP pathway (amino-acid biosynthesis) in Adlercreutzia muris.
